A KEGG organism pathway
Organism: Agrobacterium arsenijevicii (Prokaryotes > Bacteria > Alphaproteobacteria > Agrobacterium)
Genes are placed on KEGG's reference pathway by orthology. The organism may not use every step.
Only part of this genome's gene assignments is listed here.

## Interactions and regulation (reference wiring, genes placed by orthology)
  Key: -> activation, -| inhibition, => induced expression, =| repressed expression, --- binding, -+- dissociation, ..> indirect effect, -/- lost interaction, ... state change.
  lpxA -> KDO2-lipid A

## Genes
  lpxA (AB1J11_005025): UDP-N-acetylglucosamine acyltransferase [K00677; EC 2.3.1.129]

This pathway is Cationic antimicrobial peptide (CAMP) resistance - Agrobacterium arsenijevicii.
KEGG pathway aars01503
Class: Human Diseases > Drug resistance: antimicrobial
